MapMan bin: Phytohormone action > strigolactone > perception and signal transduction > signal transducer (DLK2)
Species: Fragaria vesca
Database: MapMan bin assignment (PLAZA 5.0)
Identifier: 11.9.2.5
Parent bin: Phytohormone action > strigolactone > perception and signal transduction

Genes assigned to this bin (1):
- FvH4_1g05320
